Pathway: Nucleotide excision repair - Helicobacter felis
KEGG pathway hfe03420
Organism: Helicobacter felis (Prokaryotes > Bacteria > Campylobacterota > Helicobacter)
Derived from the reference map by orthology, which does not show that the pathway is active here.
Class: Genetic Information Processing > Replication and repair

[Genes]
  mfd (HFELIS_04780): transcription-repair coupling factor [K03723; EC 5.6.2.4]
  uvrA (HFELIS_03910): excinuclease ABC subunit A [K03701]
  uvrB (HFELIS_15360): excinuclease ABC subunit B [K03702]
  uvrC (HFELIS_06110): excinuclease ABC subunit C [K03703]
  HFELIS_01290: putative ATP-dependent DNA helicase [K03657; EC 5.6.2.4]
  HFELIS_02180: DNA helicase II (UvrD) [K03657; EC 5.6.2.4]
  ligA (HFELIS_04980): DNA ligase [K01972; EC 6.5.1.2]
